Pathway: Flagellar assembly - Mixta theicola
KEGG pathway mthi02040
Organism: Mixta theicola (Prokaryotes > Bacteria > Enterobacteria > Mixta)
Projected from a reference pathway through KEGG orthologs, so not all of it need apply to this organism.
Class: Cellular Processes > Cell motility

Genes
fliE_1 (C7M52_01052): Flagellar hook-basal body complex protein FliE [K02408]
fliE_2 (C7M52_03478): Flagellar hook-basal body complex protein FliE [K02408]
fliF_1 (C7M52_01051): Flagellar M-ring protein [K02409]
fliF_2 (C7M52_03477): Flagellar M-ring protein [K02409]
fliG_1 (C7M52_01050): Flagellar motor switch protein FliG [K02410]
fliG_2 (C7M52_03476): Flagellar motor switch protein FliG [K02410]
fliH_1 (C7M52_01049): Flagellar assembly protein FliH [K02411]
fliH_2 (C7M52_03475): Flagellar assembly protein FliH [K02411]
fliI_1 (C7M52_01048): Flagellum-specific ATP synthase [K02412; EC 7.4.2.8]
fliI_2 (C7M52_03474): Flagellum-specific ATP synthase [K02412; EC 7.4.2.8]
fliJ_1 (C7M52_01047): Flagellar FliJ protein [K02413]
fliJ_2 (C7M52_03473): Flagellar FliJ protein [K02413]
fliK_1 (C7M52_01046): Flagellar hook-length control protein [K02414]
fliK_2 (C7M52_03472): Flagellar hook-length control protein [K02414]
C7M52_01045: hypothetical protein [K02415]
C7M52_03471: hypothetical protein [K02415]
fliM_1 (C7M52_01044): Flagellar motor switch protein FliM [K02416]
fliM_2 (C7M52_03470): Flagellar motor switch protein FliM [K02416]
fliN_1 (C7M52_01043): Flagellar motor switch protein FliN [K02417]
fliN_2 (C7M52_03469): Flagellar motor switch protein FliN [K02417]
fliO_1 (C7M52_01042): Flagellar protein FliO [K02418]
fliO_2 (C7M52_03468): Flagellar protein FliO [K02418]
fliP_1 (C7M52_01041): Flagellar biosynthetic protein FliP [K02419]
fliP_2 (C7M52_03467): Flagellar biosynthetic protein FliP [K02419]
C7M52_01040: hypothetical protein [K02420]
C7M52_03466: hypothetical protein [K02420]
C7M52_01039: hypothetical protein [K02421]
C7M52_03465: hypothetical protein [K02421]
flhE_1 (C7M52_01158): Flagellar protein FlhE [K03516]
flhE_2 (C7M52_03485): Flagellar protein FlhE [K03516]
flhA_1 (C7M52_01157): Flagellar biosynthesis protein FlhA [K02400]
flhA_2 (C7M52_03484): Flagellar biosynthesis protein FlhA [K02400]
flhB_1 (C7M52_01156): Flagellar biosynthetic protein FlhB [K02401]
flhB_2 (C7M52_03483): Flagellar biosynthetic protein FlhB [K02401]
flgA_1 (C7M52_01885): Flagella basal body P-ring formation protein FlgA [K02386]
flgA_2 (C7M52_03509): Flagella basal body P-ring formation protein FlgA [K02386]
flgB_1 (C7M52_01884): Flagellar basal body rod protein FlgB [K02387]
flgB_2 (C7M52_03508): Flagellar basal body rod protein FlgB [K02387]
flgC_1 (C7M52_01883): Flagellar basal-body rod protein FlgC [K02388]
flgC_2 (C7M52_03507): Flagellar basal-body rod protein FlgC [K02388]
flgD_1 (C7M52_01882): Basal-body rod modification protein FlgD [K02389]
flgD_2 (C7M52_03506): Basal-body rod modification protein FlgD [K02389]
flgE_1 (C7M52_01881): Flagellar hook protein FlgE [K02390]
flgE_2 (C7M52_03505): Flagellar hook protein FlgE [K02390]
flgF_1 (C7M52_01880): Flagellar basal-body rod protein FlgF [K02391]
flgF_2 (C7M52_03504): Flagellar basal-body rod protein FlgF [K02391]
flgG_1 (C7M52_01879): Flagellar basal-body rod protein FlgG [K02392]
flgG_2 (C7M52_03503): Flagellar basal-body rod protein FlgG [K02392]
flgH_1 (C7M52_01878): Flagellar L-ring protein [K02393]
flgH_2 (C7M52_03502): Flagellar L-ring protein [K02393]
flgI_1 (C7M52_01877): Flagellar P-ring protein [K02394]
flgI_2 (C7M52_03501): Flagellar P-ring protein [K02394]
flgJ_1 (C7M52_01876): Peptidoglycan hydrolase FlgJ [K02395]
flgJ_2 (C7M52_03500): Peptidoglycan hydrolase FlgJ [K02395]
flgK_1 (C7M52_01875): Flagellar hook-associated protein 1 [K02396]
flgK_2 (C7M52_03499): Flagellar hook-associated protein 1 [K02396]
flgL_1 (C7M52_01874): Flagellar hook-associated protein 3 [K02397]
flgL_2 (C7M52_03498): Flagellar hook-associated protein 3 [K02397]
fliC2 (C7M52_01069): Flagellin 2 [K02406]
flaA (C7M52_01070): Flagellin [K02406]
fliC1 (C7M52_03489): Flagellin 1 [K02406]
fliC (C7M52_04012): Flagellin [K02406]
fliD_1 (C7M52_01068): Flagellar hook-associated protein 2 [K02407]
fliD_2 (C7M52_03488): Flagellar hook-associated protein 2 [K02407]
fliS_1 (C7M52_01067): Flagellar protein FliS [K02422]
fliS_2 (C7M52_03487): Flagellar protein FliS [K02422]
fliT_1 (C7M52_01066): Flagellar protein FliT [K02423]
fliT_2 (C7M52_03486): Flagellar protein FliT [K02423]
motA_1 (C7M52_01144): Motility protein A [K02556]
motA_2 (C7M52_03493): Motility protein A [K02556]
motB_1 (C7M52_01145): Motility protein B [K02557]
motB_4 (C7M52_03492): Motility protein B [K02557]
flgM_1 (C7M52_01886): Negative regulator of flagellin synthesis [K02398]
flgM_2 (C7M52_03510): Negative regulator of flagellin synthesis [K02398]
flgN_1 (C7M52_01887): Flagella synthesis protein FlgN [K02399]
flgN_2 (C7M52_03511): Flagella synthesis protein FlgN [K02399]
fliY (C7M52_01078): L-cystine-binding protein FliY [K02424]
fliZ (C7M52_01076): Regulator of sigma S factor FliZ [K02425]
rpoD (C7M52_00085): RNA polymerase sigma factor RpoD [K03086]
flhD_1 (C7M52_01142): Flagellar transcriptional regulator FlhD [K02403]
flhD_2 (C7M52_03495): Flagellar transcriptional regulator FlhD [K02403]
flhC_1 (C7M52_01143): Flagellar transcriptional regulator FlhC [K02402]
flhC_2 (C7M52_03494): Flagellar transcriptional regulator FlhC [K02402]
rpoN (C7M52_03009): RNA polymerase sigma-54 factor [K03092]
fliA_1 (C7M52_01075): RNA polymerase sigma factor FliA [K02405]
fliA_2 (C7M52_03496): RNA polymerase sigma factor FliA [K02405]
